Coenzyme F420 biosynthesis in Cellulomonas marina

Class: Cofactor biosynthesis. Proteins placed by automatic annotation (unreviewed entries).

Member: phosphoenolpyruvate guanylyltransferase (EC 2.7.7.105). Genes: fbiD (SAMN05421867_101284, A0A1I0VAN5)
  phosphoenolpyruvate + GTP + H(+) = enolpyruvoyl-2-diphospho-5'-guanosine + diphosphate [RHEA:30519]
